Membrane Lipid Metabolism in Rhodohalobacter halophilus JZ3C29
Subsystem of EMBL GEMs Rhodohalobacter halophilus JZ3C29, a genome-scale metabolic model of Rhodohalobacter halophilus JZ3C29. It holds 53 reactions and 25 genes.
The model file names no subsystems; reactions are grouped by the subsystem or pathway that their identifiers have in BiGG, VMH, KEGG or MetaCyc, so a group may be only a fragment of its pathway.

1. Acyl-CoA dehydrogenase (butanoyl-CoA), EC 1.3.99.3
   Butanoyl-CoA + FAD <-> Crotonoyl-CoA + FADH2  (cytosol)
   Genes: WP_083750023.1 or WP_087148711.1

2. 3-hydroxyacyl-CoA dehydratase (3-hydroxybutanoyl-CoA), EC 4.2.1.55
   (S)-3-Hydroxybutanoyl-CoA <-> Crotonoyl-CoA + H2O  (cytosol)
   Genes: WP_069130440.1 or WP_069131968.1

3. Acyl-CoA dehydrogenase (hexanoyl-CoA), EC 1.3.99.3
   FAD + Hexanoyl-CoA (n-C6:0CoA) <-> FADH2 + Trans-Hex-2-enoyl-CoA  (cytosol)
   Genes: WP_083750023.1 or WP_087148711.1

4. 3-hydroxyacyl-CoA dehydratase (3-hydroxyhexanoyl-CoA), EC 4.2.1.74
   (S)-3-Hydroxyhexanoyl-CoA <-> H2O + Trans-Hex-2-enoyl-CoA  (cytosol)
   Genes: WP_069130440.1 or WP_069131968.1

5. Acyl-CoA dehydrogenase (octanoyl-CoA), EC 1.3.99.3
   FAD + Octanoyl-CoA (n-C8:0CoA) <-> FADH2 + Trans-Oct-2-enoyl-CoA  (cytosol)
   Genes: WP_083750023.1 or WP_087148711.1

6. 3-hydroxyacyl-CoA dehydratase (3-hydroxyoctanoyl-CoA), EC 4.2.1.74
   (S)-3-Hydroxyoctanoyl-CoA <-> H2O + Trans-Oct-2-enoyl-CoA  (cytosol)
   Genes: WP_069130440.1 or WP_069131968.1

7. Acyl-CoA dehydrogenase (dodecanoyl-CoA), EC 1.3.99.3
   Dodecanoyl-CoA (n-C12:0CoA) + FAD -> Trans-Dodec-2-enoyl-CoA + FADH2  (cytosol)
   Genes: WP_083750023.1 or WP_087148711.1

8. 3-hydroxyacyl-CoA dehydratase (3-hydroxydodecanoyl-CoA), EC 4.2.1.74
   (S)-3-Hydroxydodecanoyl-CoA <-> Trans-Dodec-2-enoyl-CoA + H2O  (cytosol)
   Genes: WP_069130440.1 or WP_069131968.1

9. Acyl-CoA dehydrogenase (tetradecanoyl-CoA), EC 1.3.99.3
   FAD + Tetradecanoyl-CoA (n-C14:0CoA) <-> FADH2 + Trans-Tetradec-2-enoyl-CoA  (cytosol)
   Genes: WP_083750023.1 or WP_087148711.1

10. 3-cis-2-trans-enoyl-CoA isomerase, EC 5.3.3.8
   Tetradecenoyl-CoA (n-C14:1CoA) <-> Trans-Tetradec-2-enoyl-CoA  (cytosol)
   Genes: WP_069130440.1

11. 3-hydroxyacyl-CoA dehydratase (3-hydroxytetradecanoyl-CoA), EC 4.2.1.74
   (S)-3-Hydroxytetradecanoyl-CoA <-> H2O + Trans-Tetradec-2-enoyl-CoA  (cytosol)
   Genes: WP_069130440.1 or WP_069131968.1

12. Acyl-CoA dehydrogenase (octadecanoyl-CoA)
   FAD + Stearoyl-CoA (n-C18:0CoA) <-> FADH2 + Trans-Octadec-2-enoyl-CoA  (cytosol)
   Genes: WP_083750023.1 or WP_087148711.1

13. 3-cis-2-trans-enoyl-CoA isomerase, EC 5.3.3.8
   Octadecenoyl-CoA (n-C18:1CoA) <-> Trans-Octadec-2-enoyl-CoA  (cytosol)
   Genes: WP_069130440.1

14. 3-hydroxyacyl-CoA dehydratase (3-hydroxyoctadecanoyl-CoA), EC 4.2.1.134
   (S)-3-Hydroxyoctadecanoyl-CoA <-> H2O + Trans-Octadec-2-enoyl-CoA  (cytosol)
   Genes: WP_069130440.1 or WP_069131968.1

15. 3-cis-2-trans-enoyl-CoA isomerase, EC 5.3.3.8
   Hexadecenoyl-CoA (n-C16:1CoA) <-> Trans-Hexadec-2-enoyl-CoA  (cytosol)
   Genes: WP_069130440.1

16. Acyl-CoA dehydrogenase (hexadecanoyl-CoA), EC 1.3.99.3
   FAD + Palmitoyl-CoA (n-C16:0CoA) <-> FADH2 + Trans-Hexadec-2-enoyl-CoA  (cytosol)
   Genes: WP_083750023.1 or WP_087148711.1

17. 3-hydroxyacyl-CoA dehydratase (3-hydroxyhexadecanoyl-CoA), EC 4.2.1.74
   (S)-3-Hydroxyhexadecanoyl-CoA <-> H2O + Trans-Hexadec-2-enoyl-CoA  (cytosol)
   Genes: WP_069130440.1 or WP_069131968.1

18. Acetyl-CoA C-acetyltransferase, EC 2.3.1.9
   2 Acetyl-CoA <-> Acetoacetyl-CoA + CoA  (cytosol)
   Genes: WP_069130333.1 or WP_069130344.1 or WP_069131966.1

19. 3-hydroxyacyl-CoA dehydrogenase (acetoacetyl-CoA), EC 1.1.1.35
   Acetoacetyl-CoA + H+ + NADH <-> (S)-3-Hydroxybutanoyl-CoA + NAD+  (cytosol)
   Genes: WP_069131743.1 or WP_069131968.1

20. 3-hydroxyacyl-CoA dehydrogenase (acetoacetyl-CoA), EC 1.1.1.35
   (S)-3-Hydroxybutanoyl-CoA + NAD+ -> Acetoacetyl-CoA + H+ + NADH  (cytosol)
   Genes: WP_069131968.1

21. 3-ketoacyl-CoA thiolase, EC 2.3.1.9
   Acetoacetyl-CoA + CoA -> 2 Acetyl-CoA  (cytosol)
   Genes: WP_069130333.1 or WP_069131966.1

22. Acetyl-CoA C-acyltransferase (butanoyl-CoA) (r), EC 2.3.1.9
   Acetyl-CoA + Butanoyl-CoA <-> 3-Oxohexanoyl-CoA + CoA  (cytosol)
   Genes: WP_069130333.1 or WP_069130883.1 or WP_069131966.1

23. 3-hydroxyacyl-CoA dehydrogenase (3-oxohexanoyl-CoA), EC 1.1.1.35
   3-Oxohexanoyl-CoA + H+ + NADH <-> (S)-3-Hydroxyhexanoyl-CoA + NAD+  (cytosol)
   Genes: WP_069130882.1 or WP_069131743.1 or WP_069131968.1

24. 3-hydroxyacyl-CoA dehydrogenase (3-oxohexanoyl-CoA), EC 1.1.1.35
   (S)-3-Hydroxyhexanoyl-CoA + NAD+ -> 3-Oxohexanoyl-CoA + H+ + NADH  (cytosol)
   Genes: WP_069131968.1

25. Acetyl-CoA C-acyltransferase (hexanoyl-CoA) (r), EC 2.3.1.9
   Acetyl-CoA + Hexanoyl-CoA (n-C6:0CoA) <-> 3-Oxooctanoyl-CoA + CoA  (cytosol)
   Genes: WP_069130333.1 or WP_069130883.1 or WP_069131966.1

26. 3-hydroxyacyl-CoA dehydrogenase (3-oxooctanoyl-CoA), EC 1.1.1.35
   3-Oxooctanoyl-CoA + H+ + NADH <-> (S)-3-Hydroxyoctanoyl-CoA + NAD+  (cytosol)
   Genes: WP_069130882.1 or WP_069131743.1 or WP_069131968.1

27. 3-hydroxyacyl-CoA dehydrogenase (3-oxooctanoyl-CoA), EC 1.1.1.35
   (S)-3-Hydroxyoctanoyl-CoA + NAD+ -> 3-Oxooctanoyl-CoA + H+ + NADH  (cytosol)
   Genes: WP_069131968.1

28. Acetyl-CoA C-acyltransferase (octanoyl-CoA) (r), EC 2.3.1.9
   Acetyl-CoA + Octanoyl-CoA (n-C8:0CoA) <-> 3-Oxodecanoyl-CoA + CoA  (cytosol)
   Genes: WP_069130333.1 or WP_069130883.1 or WP_069131966.1

29. 3-hydroxyacyl-CoA dehydrogenase (3-oxodecanoyl-CoA), EC 1.1.1.35
   3-Oxodecanoyl-CoA + H+ + NADH <-> (S)-3-Hydroxydecanoyl-CoA + NAD+  (cytosol)
   Genes: WP_069130882.1 or WP_069131743.1 or WP_069131968.1

30. 3-hydroxyacyl-CoA dehydratase (3-hydroxydecanoyl-CoA), EC 4.2.1.74
   (S)-3-Hydroxydecanoyl-CoA <-> Trans-Dec-2-enoyl-CoA + H2O  (cytosol)
   Genes: WP_069130440.1 or WP_069131968.1

31. Acyl-CoA dehydrogenase (decanoyl-CoA), EC 1.3.99.3
   Decanoyl-CoA (n-C10:0CoA) + FAD <-> Trans-Dec-2-enoyl-CoA + FADH2  (cytosol)
   Genes: WP_083750023.1 or WP_087148711.1

32. 3-hydroxyacyl-CoA dehydrogenase (3-oxodecanoyl-CoA), EC 1.1.1.35
   (S)-3-Hydroxydecanoyl-CoA + NAD+ -> 3-Oxodecanoyl-CoA + H+ + NADH  (cytosol)
   Genes: WP_069131968.1

33. Acetyl-CoA C-acyltransferase (dodecanoyl-CoA) (r), EC 2.3.1.9
   Acetyl-CoA + Dodecanoyl-CoA (n-C12:0CoA) <-> 3-Oxotetradecanoyl-CoA + CoA  (cytosol)
   Genes: WP_069130333.1 or WP_069131966.1

34. 3-hydroxyacyl-CoA dehydrogenase (3-oxotetradecanoyl-CoA), EC 1.1.1.35
   3-Oxotetradecanoyl-CoA + H+ + NADH <-> (S)-3-Hydroxytetradecanoyl-CoA + NAD+  (cytosol)
   Genes: WP_069130882.1 or WP_069131743.1 or WP_069131968.1

35. 3-hydroxyacyl-CoA dehydrogenase (3-oxotetradecanoyl-CoA), EC 1.1.1.35
   (S)-3-Hydroxytetradecanoyl-CoA + NAD+ -> 3-Oxotetradecanoyl-CoA + H+ + NADH  (cytosol)
   Genes: WP_069131968.1

36. Acetyl-CoA C-acyltransferase (tetradecanoyl-CoA) (r), EC 2.3.1.9
   Acetyl-CoA + Tetradecanoyl-CoA (n-C14:0CoA) <-> 3-Oxohexadecanoyl-CoA + CoA  (cytosol)
   Genes: WP_069130333.1 or WP_069130883.1 or WP_069131966.1

37. 3-hydroxyacyl-CoA dehydrogenase (3-oxohexadecanoyl-CoA), EC 1.1.1.35
   3-Oxohexadecanoyl-CoA + H+ + NADH <-> (S)-3-Hydroxyhexadecanoyl-CoA + NAD+  (cytosol)
   Genes: WP_069130882.1 or WP_069131743.1 or WP_069131968.1

38. 3-hydroxyacyl-CoA dehydrogenase (3-oxohexadecanoyl-CoA), EC 1.1.1.35
   (S)-3-Hydroxyhexadecanoyl-CoA + NAD+ -> 3-Oxohexadecanoyl-CoA + H+ + NADH  (cytosol)
   Genes: WP_069131968.1

39. Acetyl-CoA acyltransferase (hexadecanoyl-CoA), (r)
   3-Oxooctadecanoyl-CoA + CoA <-> Acetyl-CoA + Palmitoyl-CoA (n-C16:0CoA)  (cytosol)
   Genes: WP_069130333.1 or WP_069131966.1

40. Acetyl-CoA carboxylase, EC 6.4.1.2
   Acetyl-CoA + ATP + Bicarbonate -> ADP + H+ + Malonyl-CoA + Phosphate  (cytosol)
   Genes: (WP_069130116.1 and WP_069130898.1) or (WP_069129986.1 and WP_069130644.1 and WP_069131841.1 and WP_069131842.1)

41. Malonyl-CoA-ACP transacylase, EC 2.3.1.86
   Acyl carrier protein + Malonyl-CoA <-> CoA + Malonyl-[acyl-carrier protein]  (cytosol)
   Genes: WP_069130989.1 or (WP_069130989.1 and WP_069130991.1)

42. Beta-ketoacyl-ACP synthase, EC 2.3.1.86
   Acetyl-ACP + H+ + Malonyl-[acyl-carrier protein] -> Acyl carrier protein + Acetoacetyl-ACP + CO2  (cytosol)
   Genes: WP_069130433.1 or WP_069130988.1 or WP_069130992.1 or (WP_069130188.1 and WP_069130992.1)

43. Acetyl-CoA ACP transacylase, EC 2.3.1.86
   Acyl carrier protein + Acetyl-CoA <-> Acetyl-ACP + CoA  (cytosol)
   Genes: WP_069130188.1 or WP_069130988.1 or WP_069130992.1 or (WP_069130188.1 and WP_069130991.1)

44. Beta-ketoacyl-ACP synthase (2), EC 2.3.1.180
   Acetyl-CoA + H+ + Malonyl-[acyl-carrier protein] -> Acetoacetyl-ACP + CO2 + CoA  (cytosol)
   Genes: WP_069130188.1 or WP_069130988.1 or WP_069130992.1 or (WP_069130188.1 and WP_069130992.1)

45. 3-hydroxy-myristoyl-ACP synthesis
   Dodecanoyl-ACP (n-C12:0ACP) + 2 H+ + Malonyl-[acyl-carrier protein] + NADPH -> (R)-3-Hydroxytetradecanoyl-[acyl-carrier protein] + Acyl carrier protein + CO2 + NADP+  (cytosol)
   Genes: (WP_069130188.1 and WP_069130628.1 and WP_069130992.1) or (WP_069130188.1 and WP_069130992.1 and WP_087148685.1)

46. Malonyl-ACP decarboxylase, EC 4.1.1.87
   H+ + Malonyl-[acyl-carrier protein] -> Acetyl-ACP + CO2  (cytosol)
   Genes: WP_069130988.1 or WP_069130992.1

47. Acetyl-CoA C-acyltransferase (decanoyl-CoA) (r), EC 2.3.1.9
   3-Oxododecanoyl-CoA + CoA -> Acetyl-CoA + Decanoyl-CoA (n-C10:0CoA)  (cytosol)
   Genes: WP_069130333.1 or WP_069131966.1

48. CDP-Diacylglycerol pyrophostatase (Ecoli)
   H2O + 0.02 CDPdiacylglycerol (E coli) -> CMP + 2 H+ + 0.02 Phosphatidate (E.coli)  (cytosol)

49. CDP-Diacylglycerol synthetase (Ecoli)
   CTP + H+ + 0.02 Phosphatidate (E.coli) <-> Diphosphate + 0.02 CDPdiacylglycerol (E coli)  (cytosol)
   Genes: WP_069129981.1

50. 3-hydroxyacyl-CoA dehydrogenase (3-oxododecanoyl-CoA), EC 1.1.1.35
   3-Oxododecanoyl-CoA + H+ + NADH <-> (S)-3-Hydroxydodecanoyl-CoA + NAD+  (cytosol)
   Genes: WP_069130882.1 or WP_069131743.1 or WP_069131968.1

51. 3-hydroxyacyl-CoA dehydrogenase (3-oxododecanoyl-CoA), EC 1.1.1.35
   (S)-3-Hydroxydodecanoyl-CoA + NAD+ -> 3-Oxododecanoyl-CoA + H+ + NADH  (cytosol)
   Genes: WP_069131968.1

52. 3-hydroxyacyl-CoA dehydrogenase (3-oxooctadecanoyl-CoA), peroxisomal, EC 1.1.1.35
   3-Oxooctadecanoyl-CoA + H+ + NADH <-> (S)-3-Hydroxyoctadecanoyl-CoA + NAD+  (cytosol)
   Genes: WP_069131743.1 or WP_069131968.1

53. 3-hydroxyacyl-CoA dehydrogenase (3-oxooctadecanoyl-CoA), EC 1.1.1.35
   (S)-3-Hydroxyoctadecanoyl-CoA + NAD+ -> 3-Oxooctadecanoyl-CoA + H+ + NADH  (cytosol)
   Genes: WP_069131968.1

Genes: WP_069130333.1, WP_069130344.1, WP_069131966.1, WP_069130883.1, WP_069130116.1, WP_069130898.1, WP_069129986.1, WP_069130644.1, WP_069131841.1, WP_069131842.1, WP_083750023.1, WP_087148711.1, WP_069130188.1, WP_069130988.1, WP_069130992.1, WP_069130991.1, WP_069130440.1, WP_069129981.1, WP_069131968.1, WP_069131743.1, WP_069130882.1, WP_069130433.1, WP_069130628.1, WP_087148685.1, WP_069130989.1